Organism: Gossypium hirsutum
Source: MapMan bin assignment (PLAZA 5.0)

Tyrosyl sulfotransferase (2):
Gohir.A03G032800, Gohir.D03G135600

MapMan bin: Protein modification > tyrosine sulfation
Identifier: 18.6
Parent bin: Protein modification
Child terms with annotated genes: Protein modification > tyrosine sulfation > tyrosyl protein sulfotransferase (2)
